L-phenylalanine degradation in Saccharothrix carnea

Class: Amino-acid degradation. Proteins placed by automatic annotation (unreviewed entries).

Other members. Genes: B0I31_105426 (A0A2P8IAG7)
